N(7)-methylguanine-tRNA biosynthesis in Spiribacter salilacus

Class: tRNA modification. Proteins placed by automatic annotation (unreviewed entries).

Member: tRNA (guanine(46)-N(7))-methyltransferase (EC 2.1.1.33). Genes: trmB (GH984_05465, A0A6N7QR84)
  guanosine(46) in tRNA + S-adenosyl-L-methionine = N(7)-methylguanosine(46) in tRNA + S-adenosyl-L-homocysteine [RHEA:42708]
